Alanine and Aspartate Metabolism in Scytonema hofmanni UTEX 2349
Subsystem of EMBL GEMs Scytonema hofmanni UTEX 2349, a genome-scale metabolic model of Scytonema hofmanni UTEX 2349. It holds 7 reactions and 9 genes.
The model file names no subsystems; reactions are grouped by the subsystem or pathway that their identifiers have in BiGG, VMH, KEGG or MetaCyc, so a group may be only a fragment of its pathway.

- L-Alanine <=> D-Alanine in the cytosol. Alanine racemase (EC 5.1.1.1), encoded by WP_029636310.1.
- 2-Oxoglutarate + L-Alanine <=> L-Glutamate + Pyruvate in the cytosol. L-alanine transaminase (EC 2.6.1.2), encoded by WP_051502780.1.
- 2-Oxoglutarate + L-Aspartate <=> L-Glutamate + Oxaloacetate in the cytosol. Aspartate transaminase (EC 2.6.1.1), encoded by WP_029631840.1 or WP_029632678.1 or WP_029635032.1 or WP_051502780.1.
- 4-Phospho-L-aspartate + H+ + Nicotinamide adenine dinucleotide phosphate - reduced => L-Aspartate 4-semialdehyde + Nicotinamide adenine dinucleotide phosphate + Phosphate in the cytosol. Aspartate semialdehyde dehydrogenase  irreversible (EC 1.2.1.11), encoded by WP_029632613.1.
- L-Asparagine + H2O => L-Aspartate + Ammonium in the cytosol. L-asparaginase (EC 3.5.1.38), encoded by WP_029632199.1.
- L-Aspartate + ATP + L-Glutamine + H2O => AMP + L-Asparagine + L-Glutamate + H+ + Diphosphate in the cytosol. Asparagine synthase (glutamine-hydrolysing) (EC 6.3.5.4), encoded by WP_029634265.1.
- L-Aspartate => Fumarate + Ammonium in the cytosol. L-aspartase (EC 4.3.1.1), encoded by WP_029633414.1.

Genes: WP_029636310.1, WP_051502780.1, WP_029632613.1, WP_029632199.1, WP_029634265.1, WP_029633414.1, WP_029631840.1, WP_029632678.1, WP_029635032.1